Histidine biosynthesis in Woeseia oceani XK5

Genome GCF_001677435.1 (Gammaproteobacteria); 10 of 11 orthologous groups present.

- PrsA, Phosphoribosylpyrophosphate synthetase (COG0462; EC 2.7.6.1): BA177_RS12510 (WP_068619312.1, 312 aa)
  D-ribose 5-phosphate + ATP = 5-phospho-alpha-D-ribose 1-diphosphate + AMP + H(+)
- HisG, ATP phosphoribosyltransferase (COG0040; EC 2.4.2.17): BA177_RS09685 (WP_068615773.1, 300 aa)
  1-(5-phospho-beta-D-ribosyl)-ATP + diphosphate = 5-phospho-alpha-D-ribose 1-diphosphate + ATP
- HisI2, Phosphoribosyl-ATP pyrophosphohydrolase (COG0140; EC 3.6.1.31): BA177_RS09720 (WP_068615783.1, 98 aa)
  1-(5-phospho-beta-D-ribosyl)-ATP + H2O = 1-(5-phospho-beta-D-ribosyl)-5'-AMP + diphosphate + H(+)
- HisI1, Phosphoribosyl-AMP cyclohydrolase (COG0139; EC 3.5.4.19): BA177_RS13010 (WP_068616873.1, 163 aa)
  1-(5-phospho-beta-D-ribosyl)-5'-AMP + H2O = 1-(5-phospho-beta-D-ribosyl)-5-[(5-phospho-beta-D-ribosylamino)methylideneamino]imidazole-4-carboxamide
- HisA, Phosphoribosylformimino-5-aminoimidazole carboxamide ribonucleotide (ProFAR) isomerase (COG0106; EC 5.3.1.16): BA177_RS09710 (WP_068615781.1, 246 aa)
  1-(5-phospho-beta-D-ribosyl)-5-[(5-phospho-beta-D-ribosylamino)methylideneamino]imidazole-4-carboxamide = 5-[(5-phospho-1-deoxy-D-ribulos-1-ylimino)methylamino]-1-(5-phospho-beta-D-ribosyl)imidazole-4-carboxamide
- HisF, Imidazole glycerol-phosphate, synthase subunit (COG0107; EC 4.3.2.10): BA177_RS09715 (WP_231892425.1, 273 aa)
  5-[(5-phospho-1-deoxy-D-ribulos-1-ylimino)methylamino]-1-(5-phospho-beta-D-ribosyl)imidazole-4-carboxamide + L-glutamine = D-erythro-1-(imidazol-4-yl)glycerol 3-phosphate + 5-amino-1-(5-phospho-beta-D-ribosyl)imidazole-4-carboxamide + L-glutamate + H(+)
- HisH, Imidazole glycerol-phosphate synthase, glutamine amidotransferase subunit (COG0118; EC 4.3.2.10): BA177_RS09705 (WP_068615779.1, 199 aa)
  5-[(5-phospho-1-deoxy-D-ribulos-1-ylimino)methylamino]-1-(5-phospho-beta-D-ribosyl)imidazole-4-carboxamide + L-glutamine = D-erythro-1-(imidazol-4-yl)glycerol 3-phosphate + 5-amino-1-(5-phospho-beta-D-ribosyl)imidazole-4-carboxamide + L-glutamate + H(+)
- HisB2, Imidazole glycerol-phosphate dehydratase (COG0131; EC 4.2.1.19): BA177_RS09700 (WP_068615777.1, 358 aa)
  D-erythro-1-(imidazol-4-yl)glycerol 3-phosphate = 3-(imidazol-4-yl)-2-oxopropyl phosphate + H2O
- HisB1/GmhB, Histidinol phosphatase, HAD superfamily (COG0241; EC 3.1.3.15): BA177_RS09700 (WP_068615777.1, 358 aa), BA177_RS18210 (WP_068618624.1, 182 aa)
  L-histidinol phosphate + H2O = L-histidinol + phosphate
- HisD, Histidinol dehydrogenase (COG0141; EC 1.1.1.23): BA177_RS09690 (WP_068619172.1, 436 aa)
  L-histidinol + 2 NAD(+) + H2O = L-histidine + 2 NADH + 3 H(+)
Not found in this genome: HIS2 (COG1387)
